NAD(+) biosynthesis in Psychroflexus salarius

Class: Cofactor biosynthesis. Proteins placed by automatic annotation (unreviewed entries).

Sub-pathway: nicotinate D-ribonucleotide from nicotinate
Step 1 of 1: nicotinate phosphoribosyltransferase (EC 6.3.4.21). Genes: SAMN05444278_10342 (A0A1M4UPE4)
  5-phospho-alpha-D-ribose 1-diphosphate + nicotinate + ATP + H2O = nicotinate beta-D-ribonucleotide + ADP + phosphate + diphosphate [RHEA:36163]

Sub-pathway: quinolinate from L-kynurenine
Step 2 of 3: kynureninase (EC 3.7.1.3). Genes: kynU (SAMN05444278_10244, A0A1M4TVF9)
  3-hydroxy-L-kynurenine + H2O = 3-hydroxyanthranilate + L-alanine + H(+) [RHEA:25143]
  L-kynurenine + H2O = anthranilate + L-alanine + H(+) [RHEA:16813]
Step 3 of 3: 3-hydroxyanthranilate 3,4-dioxygenase (EC 1.13.11.6). Genes: nbaC (SAMN05444278_104135, A0A1M4VMY5)
  3-hydroxyanthranilate + O2 = (2Z,4Z)-2-amino-3-carboxymuconate 6-semialdehyde [RHEA:17953]

Sub-pathway: nicotinate D-ribonucleotide from quinolinate
Step 1 of 1: nicotinate-nucleotide diphosphorylase (carboxylating) (EC 2.4.2.19). Genes: SAMN05444278_1019 (A0A1M4S8I8)
  nicotinate beta-D-ribonucleotide + CO2 + diphosphate = quinolinate + 5-phospho-alpha-D-ribose 1-diphosphate + 2 H(+) [RHEA:12733]

Sub-pathway: deamido-NAD(+) from nicotinate D-ribonucleotide
Step 1 of 1: nicotinate-nucleotide adenylyltransferase (EC 2.7.7.18). Genes: nadD (SAMN05444278_10492, A0A1M4VJX6)
  nicotinate beta-D-ribonucleotide + ATP + H(+) = deamido-NAD(+) + diphosphate [RHEA:22860]

Sub-pathway: NAD(+) from deamido-NAD(+) (ammonia route)
Step 1 of 1: NAD(+) synthase (EC 6.3.1.5). Genes: SAMN05444278_10816 (A0A1M4X8N5)
  deamido-NAD(+) + NH4(+) + ATP = AMP + diphosphate + NAD(+) + H(+) [RHEA:21188]
